Organism: Chromohalobacter marismortui. Proteins placed by automatic annotation (unreviewed entries).

Sub-pathway: (R)-lactate from methylglyoxal
Step 2 of 2: hydroxyacylglutathione hydrolase (EC 3.1.2.6). Genes: gloB (C8E00_103115, A0A4R7NPF7)
  an S-(2-hydroxyacyl)glutathione + H2O = a 2-hydroxy carboxylate + glutathione + H(+) [RHEA:21864]

Not placed at a step:
Other members. Genes: C8E00_104183 (A0A4R7NMI4)

Pathway: methylglyoxal degradation (secondary metabolite metabolism) in Chromohalobacter marismortui.
